Energy Metabolism in Rhodoferax ferrireducens T118 DSM 15236
Subsystem of EMBL GEMs Rhodoferax ferrireducens T118 DSM 15236, a genome-scale metabolic model of Rhodoferax ferrireducens T118 DSM 15236. It holds 10 reactions and 9 genes.
The model file names no subsystems; reactions are grouped by the subsystem or pathway that their identifiers have in BiGG, VMH, KEGG or MetaCyc, so a group may be only a fragment of its pathway.

1. Electrode Cytochrome interaction - Anode (Electrons Out)
   Anode (oxidized) + Outer Membrane Cytochrome c reduced (high potential) → Anode (reduced) + Outer Membrane Cytochrome c type oxidized (high potential)  (extracellular space)
   Genes: WP_049765595.1

2. Quinon:iron(III) oxidoreductase
   2 Fe3+ [extracellular space] + Ubiquinol [cytosol] → 2 Fe2+ [extracellular space] + 2 H+ [extracellular space] + Ubiquinone [cytosol]

3. Flavodoxin : nadp reductase
   2 Flavodoxin reduced + H+ + Nicotinamide adenine dinucleotide - reduced + 2 Nicotinamide adenine dinucleotide phosphate ⇌ 2 Flavodoxin semi oxidized + Nicotinamide adenine dinucleotide + 2 Nicotinamide adenine dinucleotide phosphate - reduced  (cytosol)
   Genes: WP_011465078.1 and WP_011466119.1

4. Ferredoxin : nadp reductase
   H+ + Nicotinamide adenine dinucleotide - reduced + 2 Nicotinamide adenine dinucleotide phosphate + Ferredoxin (reduced form 4:2) → Nicotinamide adenine dinucleotide + 2 Nicotinamide adenine dinucleotide phosphate - reduced + Ferredoxin (oxidized form 4:2)  (cytosol)
   Genes: WP_011465078.1 and WP_011466119.1

5. NADH dehydrogenase
   3 H+ [cytosol] + Nicotinamide adenine dinucleotide - reduced [cytosol] + Ubiquinone [cytosol] → Nicotinamide adenine dinucleotide [cytosol] + 2 H+ [extracellular space] + Ubiquinol [cytosol]
   Genes: WP_011463799.1

6. Succinate dehydrogenase cytochrome b
   Flavin adenine dinucleotide reduced + Ubiquinone → Flavin adenine dinucleotide oxidized + Ubiquinol  (cytosol)
   Genes: WP_011464185.1

7. Cytochrome-c oxidase (2 protons translocated) periplasm, EC 1.9.3.1
   4 H+ [cytosol] + 0.5 O2 [cytosol] + 2 Ferrocytochrome C [cytosol] → H2O [cytosol] + 2 H+ [periplasm] + 2 Ferricytochrome c [cytosol]

8. Cytochrome b Cytochrome c electron transfer
   Ferrocytochrome c C42H53FeN8O6S2 + Ferricytochrome c ⇌ Ferricytochrome b + Ferrocytochrome C  (cytosol)
   Genes: WP_011465396.1

9. Cytochrome b Menaquinone oxidoreductase
   Menaquinol 8 [cytosol] + 2 Ferricytochrome b [cytosol] → Menaquinone 8 [cytosol] + 2 H+ [periplasm] + 2 Ferrocytochrome c C42H53FeN8O6S2 [cytosol]
   Genes: WP_011465019.1

10. Hydrogenase (menaquinone8: 2 protons)
   2 H+ [cytosol] + H2 [cytosol] + Menaquinone 8 [cytosol] → Menaquinol 8 [cytosol] + 2 H+ [extracellular space]
   Genes: WP_011466348.1 and WP_011466351.1

Genes: WP_011465396.1, WP_011465019.1, WP_049765595.1, WP_011465078.1, WP_011466119.1, WP_011466348.1, WP_011466351.1, WP_011463799.1, WP_011464185.1